Organism: Amycolatopsis lurida NRRL 2430. Proteins placed by automatic annotation (unreviewed entries).

Sub-pathway: 2,5-dioxopentanoate from D-glucarate
Step 2 of 2: 5-dehydro-4-deoxyglucarate dehydratase (EC 4.2.1.41). Genes: BB31_37665 (A0A2P2FHK9)
  5-dehydro-4-deoxy-D-glucarate + H(+) = 2,5-dioxopentanoate + CO2 + H2O [RHEA:24608]

Pathway: D-glucarate degradation (carbohydrate acid metabolism) in Amycolatopsis lurida NRRL 2430.
